Valine, leucine and isoleucine degradation - Allocoprococcus comes
KEGG pathway ccom00280
Organism: Allocoprococcus comes (Prokaryotes > Bacteria > Clostridia > Allocoprococcus)
Genes are placed on KEGG's reference pathway by orthology. The organism may not use every step.
Class: Metabolism > Amino acid metabolism

Reactions:
* L-Leucine <=> 4-Methyl-2-oxopentanoate. L-Leucine + 2-Oxoglutarate <=> 4-Methyl-2-oxopentanoate + L-Glutamate (R01090, EC 2.6.1.42). Catalysed by branched-chain amino acid aminotransferase: I6K69_15445.
* Enzyme N6-(dihydrolipoyl)lysine => Enzyme N6-(lipoyl)lysine. Enzyme N6-(dihydrolipoyl)lysine + NAD+ <=> Enzyme N6-(lipoyl)lysine + NADH + H+ (R07618, EC 1.8.1.4). Catalysed by dihydrolipoyl dehydrogenase: lpdA (I6K69_14255).
* (S)-2-Methylbutanoyl-CoA => 2-Methylbut-2-enoyl-CoA. (S)-2-Methylbutanoyl-CoA + Acceptor <=> 2-Methylbut-2-enoyl-CoA + Reduced acceptor (R03172, EC 1.3.8.1). Catalysed by butyryl-CoA dehydrogenase: I6K69_14515.
* Acetyl-CoA <=> Acetoacetyl-CoA. 2 Acetyl-CoA <=> CoA + Acetoacetyl-CoA (R00238, EC 2.3.1.9). Catalysed by acetyl-CoA C-acetyltransferase: I6K69_14485, I6K69_14500.
* 2-Methylpropanoyl-CoA => 2-Methylprop-2-enoyl-CoA. 2-Methylpropanoyl-CoA + Acceptor <=> 2-Methylprop-2-enoyl-CoA + Reduced acceptor (R02661, EC 1.3.8.1). Catalysed by butyryl-CoA dehydrogenase: I6K69_14515.
* (S)-3-Hydroxyisobutyrate <=> (S)-Methylmalonate semialdehyde. (S)-3-Hydroxyisobutyrate + NAD+ <=> (S)-Methylmalonate semialdehyde + NADH + H+ (R05066, EC 1.1.1.31). Catalysed by 3-hydroxyisobutyrate dehydrogenase: I6K69_09045.
* (S)-Methylmalonate semialdehyde => Methylmalonate. (S)-Methylmalonate semialdehyde + NAD+ + H2O <=> Methylmalonate + NADH + H+ (R03869, EC 1.2.1.3). Catalysed by aldehyde dehydrogenase (NAD+): I6K69_03355.
* L-Valine <=> 3-Methyl-2-oxobutanoic acid. L-Valine + 2-Oxoglutarate <=> 3-Methyl-2-oxobutanoic acid + L-Glutamate (R01214, EC 2.6.1.42). Catalysed by branched-chain amino acid aminotransferase: I6K69_15445.
* L-Isoleucine <=> (S)-3-Methyl-2-oxopentanoic acid. L-Isoleucine + 2-Oxoglutarate <=> (S)-3-Methyl-2-oxopentanoic acid + L-Glutamate (R02199, EC 2.6.1.42). Catalysed by branched-chain amino acid aminotransferase: I6K69_15445.
